Pathway: Other types of O-glycan biosynthesis - Streptomyces genisteinicus
KEGG pathway sgj00514
Organism: Streptomyces genisteinicus (Prokaryotes > Bacteria > Actinomycetota > Streptomyces)
Genes are placed on KEGG's reference pathway by orthology. The organism may not use every step.
Class: Metabolism > Glycan biosynthesis and metabolism

O-linked glycosylation is the attachment of monosaccharides to the hydroxyl groups of amino acids, mostly serine and threonine, and is found in eukaryotes, archaea and bacteria. O-glycans exhibit diverse types of modifications where the innermost monosaccharide is N-acetylgalactosamine (map00512), mannose in mammals (map00515), and others (this map) including N-acetylglucosamine, fucose, glucose, galactose, mannose in yeast and arabinose in plants.

Reactions:
- Dolichyl phosphate D-mannose + [Protein]-L-serine <=> Dolichyl phosphate + G13027 (R07620, EC 2.4.1.109). Catalysed by dolichyl-phosphate-mannose-protein mannosyltransferase: IAG43_12850.
